Glycine biosynthesis in Methylocystis parvus

Class: Amino-acid biosynthesis. Proteins placed by automatic annotation (unreviewed entries).

Sub-pathway: glycine from L-serine
Step 1 of 1: glycine hydroxymethyltransferase (EC 2.1.2.1). Genes: glyA (F7D14_14935, A0A6B8M8A7)
  (6R)-5,10-methylene-5,6,7,8-tetrahydrofolate + glycine + H2O = (6S)-5,6,7,8-tetrahydrofolate + L-serine [RHEA:15481]
